Pathway: Vancomycin resistance - Mangrovibacillus cuniculi
KEGG pathway mcui01502
Organism: Mangrovibacillus cuniculi (Prokaryotes > Bacteria > Bacilli > Mangrovibacillus)
Genes are placed on KEGG's reference pathway by orthology. The organism may not use every step.
Class: Human Diseases > Drug resistance: antimicrobial

[Genes]
- G8O30_15170: D-alanine--D-alanine ligase [K01921; EC 6.3.2.4]
- alr (G8O30_15230): alanine racemase [K01775; EC 5.1.1.1]
- G8O30_15175: UDP-N-acetylmuramoyl-tripeptide--D-alanyl-D-alanine ligase [K01929; EC 6.3.2.10]
- G8O30_06260: undecaprenyldiphospho-muramoylpentapeptide beta-N-acetylglucosaminyltransferase [K02563; EC 2.4.1.227]
- G8O30_06330: M15 family metallopeptidase [K07260; EC 3.4.17.14]
